Clusters of the STRING functional association network
Organism: Francisella endosymbiont

Mixed, incl. Transmembrane helix, and Flagellar assembly: A2G94_00480 (DNA mismatch repair protein MutL); A2G94_00545 (Hypothetical protein); ORM39164.1 (Serine permease); A2G94_01005 (Prephenate dehydratase); ORM39213.1 (Hypothetical protein); ORM39247.1 (Hypothetical protein); A2G94_01495 (23S rRNA m2A2503 methyltransferase); ORM38805.1 (Hypothetical protein); ORM38844.1 (HAD family hydrolase); A2G94_02430 (Hydrolase); ORM38847.1 (Inorganic phosphate transporter); ORM38849.1 (Hypothetical protein); ORM38886.1 (Hypothetical protein); A2G94_02815 (Lipocalin); A2G94_02875 (Hypothetical protein); A2G94_02975 (UDP-3-O-(3-hydroxymyristoyl)glucosamine N-acyltransferase); ORM38970.1 (Hypothetical protein); ORM38977.1 (Hypothetical protein); ORM38983.1 (Activator of osmoprotectant transporter prop); A2G94_03595 (DNA processing protein DprA); ORM39026.1 (Hypothetical protein); ORM39027.1 (Transcriptional regulator); A2G94_03785 (Hypothetical protein); A2G94_03950 (Glutamine amidotransferase); A2G94_04165 (Arylesterase); ORM38693.1 (Hypothetical protein); A2G94_05000 (Class A beta-lactamase); ORM38711.1 (1-aminocyclopropane-1-carboxylate deaminase); ORM38722.1 (Hypothetical protein); ORM38724.1 (Derived by automated computational analysis using gene prediction meth); ORM38735.1 (Hypothetical protein); ORM38736.1 (Poly-gamma-glutamate biosynthesis protein PgsC); ORM38737.1 (Poly-gamma-glutamate synthase PgsB); ORM38738.1 (MFS transporter); A2G94_05615 (Hypothetical protein); A2G94_05950 (tRNA U-34 5-methylaminomethyl-2-thiouridine biosynthesis protein); ORM38590.1 (Hypothetical protein); ORM38482.1 (Oxidoreductase); ORM38447.1 (Acid phosphatase); ORM38451.1 (Bcr/CflA family drug resistance efflux transporter); ORM38453.1 (Hypothetical protein); prmC (protein-(glutamine-N5) methyltransferase, release factor-specific); ORM38400.1 (Amino acid transporter)
Mixed, incl. Transmembrane transport, and Flagellar assembly: A2G94_00480 (DNA mismatch repair protein MutL); A2G94_00545 (Hypothetical protein); ORM39164.1 (Serine permease); A2G94_01005 (Prephenate dehydratase); ORM39213.1 (Hypothetical protein); ORM39247.1 (Hypothetical protein); A2G94_01495 (23S rRNA m2A2503 methyltransferase); ORM38805.1 (Hypothetical protein); A2G94_02430 (Hydrolase); ORM38847.1 (Inorganic phosphate transporter); ORM38849.1 (Hypothetical protein); ORM38886.1 (Hypothetical protein); A2G94_02815 (Lipocalin); A2G94_02875 (Hypothetical protein); ORM38970.1 (Hypothetical protein); ORM38977.1 (Hypothetical protein); ORM38983.1 (Activator of osmoprotectant transporter prop); A2G94_03595 (DNA processing protein DprA); ORM39026.1 (Hypothetical protein); ORM39027.1 (Transcriptional regulator); A2G94_03950 (Glutamine amidotransferase); A2G94_04165 (Arylesterase); ORM38693.1 (Hypothetical protein); ORM38722.1 (Hypothetical protein); ORM38735.1 (Hypothetical protein); ORM38736.1 (Poly-gamma-glutamate biosynthesis protein PgsC); ORM38737.1 (Poly-gamma-glutamate synthase PgsB); ORM38738.1 (MFS transporter); A2G94_05950 (tRNA U-34 5-methylaminomethyl-2-thiouridine biosynthesis protein); ORM38590.1 (Hypothetical protein); ORM38482.1 (Oxidoreductase); ORM38447.1 (Acid phosphatase); ORM38451.1 (Bcr/CflA family drug resistance efflux transporter); ORM38453.1 (Hypothetical protein); prmC (protein-(glutamine-N5) methyltransferase, release factor-specific); ORM38400.1 (Amino acid transporter)
Mixed, incl. Flagellar assembly, and Tryptophan/tyrosine permease family: A2G94_00545 (Hypothetical protein); ORM39164.1 (Serine permease); A2G94_01005 (Prephenate dehydratase); ORM39213.1 (Hypothetical protein); ORM39247.1 (Hypothetical protein); A2G94_01495 (23S rRNA m2A2503 methyltransferase); ORM38805.1 (Hypothetical protein); A2G94_02430 (Hydrolase); ORM38847.1 (Inorganic phosphate transporter); ORM38849.1 (Hypothetical protein); ORM38886.1 (Hypothetical protein); A2G94_02815 (Lipocalin); A2G94_02875 (Hypothetical protein); ORM38970.1 (Hypothetical protein); ORM38977.1 (Hypothetical protein); ORM38983.1 (Activator of osmoprotectant transporter prop); A2G94_03595 (DNA processing protein DprA); ORM39026.1 (Hypothetical protein); ORM39027.1 (Transcriptional regulator); A2G94_04165 (Arylesterase); ORM38693.1 (Hypothetical protein); ORM38722.1 (Hypothetical protein); ORM38735.1 (Hypothetical protein); ORM38736.1 (Poly-gamma-glutamate biosynthesis protein PgsC); ORM38737.1 (Poly-gamma-glutamate synthase PgsB); ORM38738.1 (MFS transporter); A2G94_05950 (tRNA U-34 5-methylaminomethyl-2-thiouridine biosynthesis protein); ORM38590.1 (Hypothetical protein); ORM38400.1 (Amino acid transporter)
Mixed, incl. Flagellar assembly, and Tryptophan/tyrosine permease family: A2G94_00545 (Hypothetical protein); ORM39164.1 (Serine permease); A2G94_01005 (Prephenate dehydratase); ORM39213.1 (Hypothetical protein); ORM39247.1 (Hypothetical protein); A2G94_01495 (23S rRNA m2A2503 methyltransferase); ORM38805.1 (Hypothetical protein); A2G94_02430 (Hydrolase); ORM38847.1 (Inorganic phosphate transporter); ORM38849.1 (Hypothetical protein); ORM38886.1 (Hypothetical protein); A2G94_02815 (Lipocalin); A2G94_02875 (Hypothetical protein); ORM38977.1 (Hypothetical protein); ORM38983.1 (Activator of osmoprotectant transporter prop); A2G94_03595 (DNA processing protein DprA); ORM39026.1 (Hypothetical protein); ORM39027.1 (Transcriptional regulator); A2G94_04165 (Arylesterase); ORM38693.1 (Hypothetical protein); ORM38722.1 (Hypothetical protein); A2G94_05950 (tRNA U-34 5-methylaminomethyl-2-thiouridine biosynthesis protein); ORM38590.1 (Hypothetical protein); ORM38400.1 (Amino acid transporter)
Mixed, incl. Flagellar assembly, and Chaperone-mediated protein folding: A2G94_00545 (Hypothetical protein); A2G94_01005 (Prephenate dehydratase); ORM39213.1 (Hypothetical protein); ORM39247.1 (Hypothetical protein); A2G94_01495 (23S rRNA m2A2503 methyltransferase); A2G94_02430 (Hydrolase); ORM38847.1 (Inorganic phosphate transporter); ORM38849.1 (Hypothetical protein); ORM38886.1 (Hypothetical protein); A2G94_02875 (Hypothetical protein); ORM38977.1 (Hypothetical protein); ORM38983.1 (Activator of osmoprotectant transporter prop); A2G94_03595 (DNA processing protein DprA); A2G94_04165 (Arylesterase); ORM38693.1 (Hypothetical protein); ORM38722.1 (Hypothetical protein); A2G94_05950 (tRNA U-34 5-methylaminomethyl-2-thiouridine biosynthesis protein); ORM38590.1 (Hypothetical protein)
Mixed, incl. Flagellar assembly, and SurA N-terminal domain: ORM39213.1 (Hypothetical protein); ORM39247.1 (Hypothetical protein); A2G94_01495 (23S rRNA m2A2503 methyltransferase); ORM38886.1 (Hypothetical protein); A2G94_02875 (Hypothetical protein); ORM38977.1 (Hypothetical protein); ORM38983.1 (Activator of osmoprotectant transporter prop); A2G94_03595 (DNA processing protein DprA); ORM38693.1 (Hypothetical protein); ORM38722.1 (Hypothetical protein); A2G94_05950 (tRNA U-34 5-methylaminomethyl-2-thiouridine biosynthesis protein); ORM38590.1 (Hypothetical protein)
Mixed, incl. Nicotinamide riboside transport, and Hydrolase activity, acting on carbon-nitrogen (but not peptide) bonds, in cyclic amides: A2G94_01495 (23S rRNA m2A2503 methyltransferase); A2G94_02875 (Hypothetical protein); ORM38977.1 (Hypothetical protein); ORM38722.1 (Hypothetical protein); A2G94_05950 (tRNA U-34 5-methylaminomethyl-2-thiouridine biosynthesis protein)
Mixed, incl. Extracellular polysaccharide metabolic process, and UDP-N-acetylmuramoyl-tripeptide-D-alanyl-D-alanine ligase activity: ORM38970.1 (Hypothetical protein); ORM38735.1 (Hypothetical protein); ORM38736.1 (Poly-gamma-glutamate biosynthesis protein PgsC); ORM38737.1 (Poly-gamma-glutamate synthase PgsB); ORM38738.1 (MFS transporter)
Mixed, incl. 3-5-exoribonuclease activity, and SNARE associated Golgi protein: ORM38844.1 (HAD family hydrolase); A2G94_03785 (Hypothetical protein); A2G94_05000 (Class A beta-lactamase); ORM38711.1 (1-aminocyclopropane-1-carboxylate deaminase); ORM38724.1 (Derived by automated computational analysis using gene prediction meth); A2G94_05615 (Hypothetical protein)
Mixed, incl. Membrane assembly, and Porin activity: lptD (LPS biosynthesis protein); ORM39130.1 (Peptidylprolyl isomerase); rsmA (16S rRNA (adenine(1518)-N(6)/adenine(1519)-N(6))- dimethyltransferase); ORM39132.1 (Diadenosine tetraphosphatase); bamE (Hypothetical protein); ORM38992.1 (ABC transporter); A2G94_03625 (Hypothetical protein); tolR (Protein TolR); tolB (Translocation protein TolB); ORM39079.1 (Hypothetical protein); ORM39018.1 (Hypothetical protein); ORM39059.1 (Hypothetical protein); bamD (Hypothetical protein); bamA (Outer membrane protein assembly factor BamA); bamB (Outer membrane protein assembly factor BamB)
Membrane assembly, and Calcineurin-like phosphoesterase: lptD (LPS biosynthesis protein); ORM39130.1 (Peptidylprolyl isomerase); rsmA (16S rRNA (adenine(1518)-N(6)/adenine(1519)-N(6))- dimethyltransferase); ORM39132.1 (Diadenosine tetraphosphatase); bamE (Hypothetical protein); bamD (Hypothetical protein); bamA (Outer membrane protein assembly factor BamA); bamB (Outer membrane protein assembly factor BamB)
Mixed, incl. Periplasm, and Amide transport: A2G94_03625 (Hypothetical protein); tolR (Protein TolR); tolB (Translocation protein TolB); ORM39079.1 (Hypothetical protein); ORM39018.1 (Hypothetical protein)
Uncharacterized: A2G94_05795 (Hypothetical protein); ORM38485.1 (Hypothetical protein); ORM38486.1 (Hypothetical protein); ORM38487.1 (Hypothetical protein); ORM38488.1 (Hypothetical protein)
Mixed, incl. Tetrapyrrole metabolic process, and Quinone metabolic process: ORM39120.1 (Hypothetical protein); ORM39121.1 (Glycosyl transferase family 2); A2G94_00360 (RNA-binding protein); hemH (Deoxyribodipyrimidine photolyase); coq7 (MFS transporter); hemF (Histidine acid phosphatase); hemC (Hydroxymethylbilane synthase); A2G94_03005 (Hypothetical protein); ubiG (Hypothetical protein); ORM39064.1 (Biotin synthase); A2G94_04045 (Amidophosphoribosyltransferase); ORM39066.1 (Ubiquinone biosynthesis regulatory protein kinase UbiB); ORM39082.1 (Hypothetical protein); ubiE (Bifunctional demethylmenaquinone methyltransferase/2-methoxy-6-polypre); ORM38643.1 (Adenosylmethionine--8-amino-7-oxononanoate aminotransferase BioA); bioB (Biotin synthase); ORM38645.1 (8-amino-7-oxononanoate synthase); ORM38646.1 (Biotin synthase); bioD (ATP-dependent dethiobiotin synthetase BioD); hemL (Glutamate-1-semialdehyde aminotransferase); A2G94_05450 (Hypothetical protein); ORM38753.1 (2-octaprenyl-6-methoxyphenyl hydroxylase); ORM38781.1 (Protoporphyrinogen oxidase); ORM38520.1 (uroporphyrinogen-III synthase); ORM38546.1 (Hypothetical protein); ORM38547.1 (Hypothetical protein); A2G94_06785 (Peptidase); ORM38409.1 (Polysaccharide biosynthesis protein GtrA); hemA (glutamyl-tRNA reductase); hemE (Uroporphyrinogen decarboxylase); A2G94_07570 (Magnesium chelatase); A2G94_07740 (Bcr/CflA family drug resistance efflux transporter)
Quinone metabolic process, and Biotin metabolic process: coq7 (MFS transporter); ubiG (Hypothetical protein); ORM39064.1 (Biotin synthase); A2G94_04045 (Amidophosphoribosyltransferase); ORM39066.1 (Ubiquinone biosynthesis regulatory protein kinase UbiB); ORM39082.1 (Hypothetical protein); ubiE (Bifunctional demethylmenaquinone methyltransferase/2-methoxy-6-polypre); ORM38643.1 (Adenosylmethionine--8-amino-7-oxononanoate aminotransferase BioA); bioB (Biotin synthase); ORM38645.1 (8-amino-7-oxononanoate synthase); ORM38646.1 (Biotin synthase); bioD (ATP-dependent dethiobiotin synthetase BioD); A2G94_05450 (Hypothetical protein); ORM38753.1 (2-octaprenyl-6-methoxyphenyl hydroxylase); ORM38546.1 (Hypothetical protein); ORM38547.1 (Hypothetical protein); A2G94_07570 (Magnesium chelatase)
Quinone metabolic process, and HIT domain: coq7 (MFS transporter); ubiG (Hypothetical protein); A2G94_04045 (Amidophosphoribosyltransferase); ORM39066.1 (Ubiquinone biosynthesis regulatory protein kinase UbiB); ORM39082.1 (Hypothetical protein); ubiE (Bifunctional demethylmenaquinone methyltransferase/2-methoxy-6-polypre); A2G94_05450 (Hypothetical protein); ORM38753.1 (2-octaprenyl-6-methoxyphenyl hydroxylase); ORM38546.1 (Hypothetical protein); ORM38547.1 (Hypothetical protein); A2G94_07570 (Magnesium chelatase)
Quinone metabolic process: coq7 (MFS transporter); ubiG (Hypothetical protein); ubiE (Bifunctional demethylmenaquinone methyltransferase/2-methoxy-6-polypre); A2G94_05450 (Hypothetical protein); ORM38753.1 (2-octaprenyl-6-methoxyphenyl hydroxylase)
Biotin metabolic process, and Aminotransferase class I and II: ORM39064.1 (Biotin synthase); ORM38643.1 (Adenosylmethionine--8-amino-7-oxononanoate aminotransferase BioA); bioB (Biotin synthase); ORM38645.1 (8-amino-7-oxononanoate synthase); ORM38646.1 (Biotin synthase); bioD (ATP-dependent dethiobiotin synthetase BioD)
Porphyrin and chlorophyll metabolism, and GtrA-like protein: ORM39120.1 (Hypothetical protein); ORM39121.1 (Glycosyl transferase family 2); A2G94_00360 (RNA-binding protein); hemH (Deoxyribodipyrimidine photolyase); hemF (Histidine acid phosphatase); hemC (Hydroxymethylbilane synthase); hemL (Glutamate-1-semialdehyde aminotransferase); ORM38781.1 (Protoporphyrinogen oxidase); ORM38520.1 (uroporphyrinogen-III synthase); A2G94_06785 (Peptidase); ORM38409.1 (Polysaccharide biosynthesis protein GtrA); hemA (glutamyl-tRNA reductase); hemE (Uroporphyrinogen decarboxylase)
Porphyrin biosynthesis: A2G94_00360 (RNA-binding protein); hemC (Hydroxymethylbilane synthase); hemL (Glutamate-1-semialdehyde aminotransferase); ORM38520.1 (uroporphyrinogen-III synthase); hemA (glutamyl-tRNA reductase)
ABC transporters, and Regulation of cell cycle: ORM39098.1 (Cell division protein FtsX); lolD (ABC transporter); ORM39141.1 (Putrescine/spermidine ABC transporter substrate-binding protein); ORM39181.1 (LPS export ABC transporter permease LptG); ORM39182.1 (LPS export ABC transporter permease LptF); ORM39198.1 (Spermidine/putrescine ABC transporter permease); ORM39199.1 (Spermidine/putrescine ABC transporter permease); potA (Transporter); ORM39279.1 (LPS export ABC transporter periplasmic protein LptC); ORM39280.1 (Hypothetical protein); ORM39281.1 (ABC transporter ATP-binding protein); ORM39282.1 (Hypothetical protein); A2G94_02645 (Hypothetical protein); ORM38876.1 (Sulfonate ABC transporter permease); ORM38877.1 (Nitrate ABC transporter ATP-binding protein); A2G94_02840 (Hypothetical protein); ORM38904.1 (ABC transporter ATP-binding protein); ORM38905.1 (ABC transporter substrate-binding protein); ORM38993.1 (BolA family transcriptional regulator); ORM38994.1 (Hypothetical protein); ORM38995.1 (Hypothetical protein); ORM38996.1 (Outer membrane lipid asymmetry maintenance protein MlaD); ORM38997.1 (ABC transporter permease); ORM38998.1 (ABC transporter maintaining outer membrane lipid asymmetry); minE (Cell division topological specificity factor MinE); ORM39000.1 (Septum site-determining protein MinD); minC (Septum site-determining protein MinC); ORM39004.1 (Hypothetical protein); A2G94_05605 (ABC transporter ATP-binding protein); A2G94_06225 (Bactoprenol glucosyl transferase); msbA (Lipid ABC transporter permease/ATP-binding protein)
ABC transporters: ORM39098.1 (Cell division protein FtsX); lolD (ABC transporter); ORM39141.1 (Putrescine/spermidine ABC transporter substrate-binding protein); ORM39181.1 (LPS export ABC transporter permease LptG); ORM39182.1 (LPS export ABC transporter permease LptF); ORM39198.1 (Spermidine/putrescine ABC transporter permease); ORM39199.1 (Spermidine/putrescine ABC transporter permease); potA (Transporter); ORM39279.1 (LPS export ABC transporter periplasmic protein LptC); ORM39280.1 (Hypothetical protein); ORM39281.1 (ABC transporter ATP-binding protein); ORM39282.1 (Hypothetical protein); A2G94_02840 (Hypothetical protein); ORM38904.1 (ABC transporter ATP-binding protein); ORM38905.1 (ABC transporter substrate-binding protein); A2G94_06225 (Bactoprenol glucosyl transferase); msbA (Lipid ABC transporter permease/ATP-binding protein)
ABC transporters: ORM39098.1 (Cell division protein FtsX); lolD (ABC transporter); ORM39141.1 (Putrescine/spermidine ABC transporter substrate-binding protein); ORM39198.1 (Spermidine/putrescine ABC transporter permease); ORM39199.1 (Spermidine/putrescine ABC transporter permease); potA (Transporter); A2G94_02840 (Hypothetical protein); ORM38904.1 (ABC transporter ATP-binding protein); ORM38905.1 (ABC transporter substrate-binding protein); A2G94_06225 (Bactoprenol glucosyl transferase); msbA (Lipid ABC transporter permease/ATP-binding protein)
Polyamine transport, and Binding-protein-dependent transport system inner membrane component: ORM39141.1 (Putrescine/spermidine ABC transporter substrate-binding protein); ORM39198.1 (Spermidine/putrescine ABC transporter permease); ORM39199.1 (Spermidine/putrescine ABC transporter permease); potA (Transporter); msbA (Lipid ABC transporter permease/ATP-binding protein)
Ribosome assembly, and Large ribosomal subunit: rsfS (4Fe-4S ferredoxin); rplD (50S ribosomal protein L4); rplV (50S ribosomal protein L22); rplP (50S ribosomal protein L16); rplT (Hypothetical protein)
Lipopolysaccharide transport, and ATP-binding cassette (ABC) transporter complex: ORM39181.1 (LPS export ABC transporter permease LptG); ORM39182.1 (LPS export ABC transporter permease LptF); ORM39279.1 (LPS export ABC transporter periplasmic protein LptC); ORM39280.1 (Hypothetical protein); ORM39281.1 (ABC transporter ATP-binding protein)
Phospholipid transport, and Regulation of cell cycle: ORM38993.1 (BolA family transcriptional regulator); ORM38994.1 (Hypothetical protein); ORM38995.1 (Hypothetical protein); ORM38996.1 (Outer membrane lipid asymmetry maintenance protein MlaD); ORM38997.1 (ABC transporter permease); ORM38998.1 (ABC transporter maintaining outer membrane lipid asymmetry); minE (Cell division topological specificity factor MinE); ORM39000.1 (Septum site-determining protein MinD); minC (Septum site-determining protein MinC); A2G94_05605 (ABC transporter ATP-binding protein)
Phospholipid transport: ORM38994.1 (Hypothetical protein); ORM38995.1 (Hypothetical protein); ORM38996.1 (Outer membrane lipid asymmetry maintenance protein MlaD); ORM38997.1 (ABC transporter permease); ORM38998.1 (ABC transporter maintaining outer membrane lipid asymmetry)
Mixed, incl. Glutathione metabolic process, and Cell wall: ORM39085.1 (Hypothetical protein); ORM39122.1 (Fe(2+)-trafficking protein); ORM39319.1 (Starvation protein A); ORM39124.1 (Protease SohB); trmL (tRNA (cytosine(34)-2'-O)-methyltransferase TrmL); A2G94_02705 (Hypothetical protein); ORM38884.1 (Hypothetical protein); ORM38616.1 (Crossover junction endodeoxyribonuclease RuvA); A2G94_04830 (Peptide transporter); ORM38683.1 (4Fe-4S ferredoxin); nth (Endonuclease III); ORM38685.1 (Hypothetical protein); A2G94_04855 (Hypothetical protein); ORM38713.1 (RnfH family protein); ORM38714.1 (Ubiquinone-binding protein); ttcA-2 (tRNA 2-thiocytidine biosynthesis protein TtcA); ORM38798.1 (Hypothetical protein); ORM38784.1 (Stringent starvation protein B)
Mixed, incl. Cell wall, and tRNA thio-modification: A2G94_04830 (Peptide transporter); ORM38683.1 (4Fe-4S ferredoxin); nth (Endonuclease III); ORM38685.1 (Hypothetical protein); ORM38713.1 (RnfH family protein); ORM38714.1 (Ubiquinone-binding protein); ttcA-2 (tRNA 2-thiocytidine biosynthesis protein TtcA)
Mixed, incl. Glutathione metabolic process, and Peptidase family S49: ORM39085.1 (Hypothetical protein); ORM39122.1 (Fe(2+)-trafficking protein); ORM39319.1 (Starvation protein A); ORM39124.1 (Protease SohB); trmL (tRNA (cytosine(34)-2'-O)-methyltransferase TrmL); ORM38798.1 (Hypothetical protein); ORM38784.1 (Stringent starvation protein B)
Mixed, incl. Aromatic amino acid transport, and Domain amino terminal to FKBP-type peptidyl-prolyl isomerase: A2G94_00445 (single-stranded-DNA-specific exonuclease RecJ); ORM39140.1 (Amino acid transporter); glpT (D-alanyl-D-alanine carboxypeptidase); ORM39216.1 (Amino acid transporter); A2G94_01860 (Bcr/CflA family drug resistance efflux transporter); ORM39302.1 (Phage infection protein); ORM39006.1 (Hypothetical protein); A2G94_04340 (Potassium transporter TrkA); ORM38780.1 (Murein transglycosylase); A2G94_06835 (Hypothetical protein); A2G94_07265 (Hypothetical protein); ORM38468.1 (Hypothetical protein); ORM38352.1 (MFS transporter); ORM38363.1 (MFS transporter)
Amino acid permease, and Aromatic amino acid transport: A2G94_00445 (single-stranded-DNA-specific exonuclease RecJ); ORM39140.1 (Amino acid transporter); ORM39216.1 (Amino acid transporter); ORM39006.1 (Hypothetical protein); A2G94_04340 (Potassium transporter TrkA)
Mixed, incl. Domain amino terminal to FKBP-type peptidyl-prolyl isomerase, and Peptidoglycan turnover: A2G94_01860 (Bcr/CflA family drug resistance efflux transporter); ORM39302.1 (Phage infection protein); ORM38780.1 (Murein transglycosylase); A2G94_06835 (Hypothetical protein); ORM38352.1 (MFS transporter); ORM38363.1 (MFS transporter)
Mixed, incl. Ribosomal subunit, and GTP metabolic process: rpsB (30S ribosomal protein S2); rpsG (30S ribosomal protein S7); rpsQ (30S ribosomal protein S17); rpsN (30S ribosomal protein S14); rplO (50S ribosomal protein L15); rplQ (50S ribosomal protein L17); ndk (Nucleoside-diphosphate kinase); rpsI (30S ribosomal protein S9); rnc (Ribonuclease III); rpsP (30S ribosomal protein S16); A2G94_07445 (Hypothetical protein)
Mixed, incl. Heterocycle catabolic process, and Pentosyltransferase activity: ORM39087.1 (Hypothetical protein); ORM39088.1 (ADP-ribose pyrophosphatase); ORM39191.1 (Purine nucleoside phosphorylase DeoD-type); ORM39283.1 (Hypothetical protein); A2G94_01925 (Transaldolase); A2G94_02405 (DNA helicase); ORM38902.1 (Hypoxanthine phosphoribosyltransferase); A2G94_04610 (Fusaric acid resistance protein); ORM38655.1 (Hypothetical protein); A2G94_04710 (Hypothetical protein); A2G94_04750 (Glyoxalase); ORM38673.1 (Isochorismatase); ORM38674.1 (3-methyladenine DNA glycosylase); ORM38710.1 (Nif3-like dinuclear metal center hexameric protein); A2G94_06530 (Hypothetical protein); deoB (Type III pantothenate kinase); ORM38480.1 (2-deoxyribose-5-phosphate aldolase); A2G94_07225 (Hypothetical protein)
Mixed, incl. Heterocycle catabolic process, and Pentosyltransferase activity: ORM39087.1 (Hypothetical protein); ORM39088.1 (ADP-ribose pyrophosphatase); ORM39191.1 (Purine nucleoside phosphorylase DeoD-type); ORM39283.1 (Hypothetical protein); A2G94_01925 (Transaldolase); ORM38902.1 (Hypoxanthine phosphoribosyltransferase); A2G94_04750 (Glyoxalase); ORM38673.1 (Isochorismatase); ORM38674.1 (3-methyladenine DNA glycosylase); A2G94_06530 (Hypothetical protein); deoB (Type III pantothenate kinase); ORM38480.1 (2-deoxyribose-5-phosphate aldolase)
Mixed, incl. Nitrogen utilization, and Nicotinate and nicotinamide metabolism: ORM39087.1 (Hypothetical protein); ORM39088.1 (ADP-ribose pyrophosphatase); A2G94_01925 (Transaldolase); A2G94_04750 (Glyoxalase); ORM38673.1 (Isochorismatase); ORM38674.1 (3-methyladenine DNA glycosylase); A2G94_06530 (Hypothetical protein)
Mixed, incl. Small ribosomal subunit, and GTP metabolic process: rpsB (30S ribosomal protein S2); rpsG (30S ribosomal protein S7); rpsN (30S ribosomal protein S14); ndk (Nucleoside-diphosphate kinase); rpsI (30S ribosomal protein S9); rpsP (30S ribosomal protein S16)
Mixed, incl. Transporter associated domain, and Oxidoreductase activity, acting on paired donors, with incorporation or reduction of molecular oxygen, NAD(P)H as one donor, and incorporation of one atom of oxygen: A2G94_02405 (DNA helicase); A2G94_04610 (Fusaric acid resistance protein); ORM38655.1 (Hypothetical protein); A2G94_04710 (Hypothetical protein); ORM38710.1 (Nif3-like dinuclear metal center hexameric protein); A2G94_07225 (Hypothetical protein)
